Organism: Aeromonas diversa CDC 2478-85. Proteins placed by automatic annotation (unreviewed entries).

Member: pyruvate, water dikinase (EC 2.7.9.2). Genes: G114_10820 (N9V9D7)
  pyruvate + ATP + H2O = phosphoenolpyruvate + AMP + phosphate + 2 H(+) [RHEA:11364]
Member: glucose-6-phosphate isomerase (EC 5.3.1.9). Genes: pgi (G114_18571, N9TW96)
  alpha-D-glucose 6-phosphate = beta-D-fructose 6-phosphate [RHEA:11816]
Member: triose-phosphate isomerase (EC 5.3.1.1). Genes: tpiA (G114_16008, N9V6G1)
  D-glyceraldehyde 3-phosphate = dihydroxyacetone phosphate [RHEA:18585]
Member: phosphoenolpyruvate carboxykinase (ATP) (EC 4.1.1.49). Genes: pckA (G114_14091, N9TZ01)
  oxaloacetate + ATP = phosphoenolpyruvate + ADP + CO2 [RHEA:18617]

Pathway: gluconeogenesis (carbohydrate biosynthesis) in Aeromonas diversa CDC 2478-85.
